MapMan bin: Photosynthesis > photophosphorylation > linear electron flow > ferredoxin-NADP reductase (FNR) activity > ferredoxin-NADP oxidoreductase
Species: Magnolia biondii
Database: MapMan bin assignment (PLAZA 5.0)
Identifier: 1.1.5.2.1
Parent bin: Photosynthesis > photophosphorylation > linear electron flow > ferredoxin-NADP reductase (FNR) activity

Genes assigned to this bin (1):
- MBI05_g05280_MAGBIO
